Organism: Aquirufa nivalisilvae. Proteins placed by automatic annotation (unreviewed entries).

Member: gamma-glutamyltransferase (EC 2.3.2.2); glutathione gamma-glutamate hydrolase (EC 3.4.19.13). Genes: HME7025_01257 (A0A2S2DUX7)
  an N-terminal (5-L-glutamyl)-[peptide] + an alpha-amino acid = 5-L-glutamyl amino acid + an N-terminal L-alpha-aminoacyl-[peptide] [RHEA:23904]
  glutathione + H2O = L-cysteinylglycine + L-glutamate [RHEA:28807]
  an S-substituted glutathione + H2O = an S-substituted L-cysteinylglycine + L-glutamate [RHEA:59468]
Member: glutathione gamma-glutamate hydrolase (EC 3.4.19.13); gamma-glutamyltransferase (EC 2.3.2.2). Genes: HME7025_00223 (A0A2S2DRV8)
  an S-substituted glutathione + H2O = an S-substituted L-cysteinylglycine + L-glutamate [RHEA:59468]
  an N-terminal (5-L-glutamyl)-[peptide] + an alpha-amino acid = 5-L-glutamyl amino acid + an N-terminal L-alpha-aminoacyl-[peptide] [RHEA:23904]
  glutathione + H2O = L-cysteinylglycine + L-glutamate [RHEA:28807]

Pathway: glutathione metabolism (sulfur metabolism) in Aquirufa nivalisilvae.
